Organism: Lupinus albus
Source: MapMan bin assignment (PLAZA 5.0)

Lactoyl-glutathione lyase (6):
Lalb_Chr03g0027631, Lalb_Chr08g0243121, Lalb_Chr09g0331361, Lalb_Chr13g0304281, Lalb_Chr20g0118731, Lalb_Chr22g0352621

Hydroxy-acyl-glutathione hydrolase (3):
Lalb_Chr24g0396751, Lalb_Chr07g0192821, Lalb_Chr11g0067631

Glutathione-independent glyoxalase (1):
Lalb_Chr15g0085371

D-lactate dehydrogenase (1):
Lalb_Chr20g0111191

MapMan bin: Cellular respiration > glycolysis > methylglyoxal degradation
Identifier: 2.1.2
Parent bin: Cellular respiration > glycolysis
Child terms with annotated genes: Cellular respiration > glycolysis > methylglyoxal degradation > lactoyl-glutathione lyase (GLX1) (6); Cellular respiration > glycolysis > methylglyoxal degradation > hydroxy-acyl-glutathione hydrolase (GLX2) (3); Cellular respiration > glycolysis > methylglyoxal degradation > glutathione-independent glyoxalase (GLY-III) (1); Cellular respiration > glycolysis > methylglyoxal degradation > D-lactate dehydrogenase (1)
